A KEGG organism pathway
Organism: Physeter macrocephalus (sperm whale) (Eukaryotes > Animals > Mammals > Artiodactyla)
Projected from a reference pathway through KEGG orthologs, so not all of it need apply to this organism.

[Interactions and regulation (reference wiring, genes placed by orthology)]
* AKT3/AKT1/102990087 [AKT] activates PDE3B.
* PDE3B inhibits 3',5'-Cyclic AMP.
* 3',5'-Cyclic AMP activates PRKACB/PRKACA.
* PRKACB/PRKACA activates CREB1 group (CREB1, ATF2, ATF4, CREB3L2, CREB3L4, CREB3L1, CREB3L3, CREB3, CREB5, 102986837 [ATF2]), ITPR2/ITPR3, PFKFB1 and the complex of PHKA1 group (PHKA1, PHKA2, PHKB, PHKG2, PHKG1) + CALM1 group (CALM1, CALM3, CALML4, 102977506 [CALM], 102988232 [CALM], 102996886 [CALM], 129392645 [CALM]) by phosphorylation.
* PRKACB/PRKACA inhibits SIK2, GYS1/GYS2 and PKM by phosphorylation.
* PRKACB/PRKACA indirectly activates PPP4R3A group (PPP4R3A, PPP4C, 102974983 [SMEK], 102995325 [SMEK]) and PRKAA1 group (PRKAA1, PRKAA2, PRKAB2, PRKAB1, PRKAG1, PRKAG2, PRKAG3).
* CREB1 group changes state to CREB1 group.
* PPP4R3A group inhibits CRTC2 by dephosphorylation.
* CRTC2 changes state to CRTC2.
* SIK2 inhibits CRTC2 by phosphorylation.
* PRKAA1 group inhibits ACACA/ACACB by phosphorylation.
* The complex of PHKA1 group + CALM1 group activates PYGL group (PYGL, PYGM, 102980994 [PYG], 112063146 [PYG]) by phosphorylation.
* The complex of CREB1 group + CRTC2 + EP300/CREBBP/114485354 [EP300] induces expression of PPARGC1A, 102988511 [SIK1], G6PC3/G6PC1/G6PC2, PCK1/PCK2 and CPT1B/CPT1C/102992378 [CPT1A].
* PPARGC1A changes state to PPARGC1A.
* 102988511 [SIK1] inhibits CRTC2 by phosphorylation.
* GCG activates GCGR.
* GCGR activates GNAS/102987258 [GNAS]/102988341 [GNAS] and 102979158 [GNAQ].
* 102979158 [GNAQ] activates PLCB3 group (PLCB3, PLCB1, PLCB2, PLCB4).
* PLCB3 group activates D-myo-Inositol 1,4,5-trisphosphate.
* D-myo-Inositol 1,4,5-trisphosphate activates ITPR2/ITPR3.
* GNAS/102987258 [GNAS]/102988341 [GNAS] activates ADCY2.
* ADCY2 activates 3',5'-Cyclic AMP.
* Calcium cation activates CAMK2B group (CAMK2B, CAMK2D, CAMK2G, CAMK2A) and PPP3CC group (PPP3CC, PPP3CB, PPP3CA, PPP3R2, PPP3R1).
* PPP3CC group activates CRTC2 by dephosphorylation.
* CAMK2B group indirectly activates FOXO1 by phosphorylation.
* FOXO1 changes state to FOXO1.
* The complex of PPARGC1A + PPARA induces expression of G6PC3/G6PC1/G6PC2, PCK1/PCK2 and CPT1B/CPT1C/102992378 [CPT1A].
* The complex of PPARGC1A + FOXO1 induces expression of G6PC3/G6PC1/G6PC2, PCK1/PCK2 and CPT1B/CPT1C/102992378 [CPT1A].
* Malonyl-CoA inhibits CPT1B/CPT1C/102992378 [CPT1A].
* PRMT1 activates FOXO1.
* beta-D-Fructose 2,6-bisphosphate activates PFKL/PFKM/PFKP.
* beta-D-Fructose 2,6-bisphosphate inhibits FBP2/FBP1.

[Genes]
* LDHB (102974077): L-lactate dehydrogenase B chain [K00016; EC 1.1.1.27]
* LDHA (102975715): L-lactate dehydrogenase A chain [K00016; EC 1.1.1.27]
* 102976495: L-lactate dehydrogenase C chain isoform X5 [K00016; EC 1.1.1.27]
* 102988802: L-lactate dehydrogenase A-like 6B [K00016; EC 1.1.1.27]
* PDHA2 (102986441): LOW QUALITY PROTEIN: pyruvate dehydrogenase E1 component subunit alpha, testis-specific form, mitochondrial [K00161; EC 1.2.4.1]
* PDHA1 (102988053): pyruvate dehydrogenase E1 component subunit alpha, somatic form, mitochondrial isoform X1 [K00161; EC 1.2.4.1]
* PDHB (102988097): pyruvate dehydrogenase E1 component subunit beta, mitochondrial isoform X4 [K00162; EC 1.2.4.1]
* 102980994: glycogen phosphorylase, brain form [K00688; EC 2.4.1.1]
* PYGL (102984884): glycogen phosphorylase, liver form [K00688; EC 2.4.1.1]
* PYGM (102990093): glycogen phosphorylase, muscle form isoform X2 [K00688; EC 2.4.1.1]
* 112063146: glycogen phosphorylase, liver form [K00688; EC 2.4.1.1]
* GYS1 (102976623): glycogen [starch] synthase, muscle isoform X2 [K00693; EC 2.4.1.11]
* GYS2 (102986738): glycogen [starch] synthase, liver [K00693; EC 2.4.1.11]
* PFKL (102975836): ATP-dependent 6-phosphofructokinase, liver type isoform X1 [K00850; EC 2.7.1.11]
* PFKM (102982394): ATP-dependent 6-phosphofructokinase, muscle type [K00850; EC 2.7.1.11]
* PFKP (102984681): ATP-dependent 6-phosphofructokinase, platelet type [K00850; EC 2.7.1.11]
* PHKG2 (102978084): LOW QUALITY PROTEIN: phosphorylase b kinase gamma catalytic chain, liver/testis isoform [K00871; EC 2.7.11.19]
* PHKG1 (102982207): phosphorylase b kinase gamma catalytic chain, skeletal muscle/heart isoform isoform X1 [K00871; EC 2.7.11.19]
* PKM (102983574): pyruvate kinase PKM isoform X3 [K00873; EC 2.7.1.40]
* G6PC3 (102976416): glucose-6-phosphatase 3 isoform X1 [K01084; EC 3.1.3.9]
* G6PC1 (102990138): glucose-6-phosphatase catalytic subunit 1 [K01084; EC 3.1.3.9]
* G6PC2 (102996909): glucose-6-phosphatase 2 isoform X1 [K01084; EC 3.1.3.9]
* PCK1 (102990592): phosphoenolpyruvate carboxykinase, cytosolic [GTP] isoform X2 [K01596; EC 4.1.1.32]
* PCK2 (102997033): phosphoenolpyruvate carboxykinase [GTP], mitochondrial isoform X1 [K01596; EC 4.1.1.32]
* 102980431: phosphoglycerate mutase 1 [K01834; EC 5.4.2.11]
* 102981734: LOW QUALITY PROTEIN: phosphoglycerate mutase 1 [K01834; EC 5.4.2.11]
* PGAM2 (102992216): phosphoglycerate mutase 2 isoform X2 [K01834; EC 5.4.2.11]
* 114484516: phosphoglycerate mutase 1-like [K01834; EC 5.4.2.11]
* 114484604: phosphoglycerate mutase 1-like [K01834; EC 5.4.2.11]
* ACACB (102992865): acetyl-CoA carboxylase 2 isoform X1 [K01946; EC 6.4.1.2, 6.3.4.14, 2.1.3.15]
* CALM1 (102976671): calmodulin-1 [K02183]
* 102977506: uncharacterized protein LOC102977506 [K02183]
* 102988232: calmodulin-alpha [K02183]
* CALM3 (102988309): calmodulin-3 [K02183]
* CALML4 (102993731): calmodulin-like protein 4 isoform X1 [K02183]
* 102996886: calmodulin-1-like [K02183]
* 129392645: neo-calmodulin-like [K02183]
* FBP2 (102996416): fructose-1,6-bisphosphatase isozyme 2 [K03841; EC 3.1.3.11]
* FBP1 (102996701): fructose-1,6-bisphosphatase 1 isoform X2 [K03841; EC 3.1.3.11]
* PRKACB (102981091): cAMP-dependent protein kinase catalytic subunit beta isoform X1 [K04345; EC 2.7.11.11]
* PRKACA (102995361): cAMP-dependent protein kinase catalytic subunit alpha isoform X1 [K04345; EC 2.7.11.11]
* PPP3CC (102973173): serine/threonine-protein phosphatase 2B catalytic subunit gamma isoform isoform X2 [K04348; EC 3.1.3.16]
* PPP3CB (102990815): serine/threonine-protein phosphatase 2B catalytic subunit beta isoform isoform X8 [K04348; EC 3.1.3.16]
* PPP3CA (102994784): protein phosphatase 3 catalytic subunit alpha isoform X1 [K04348; EC 3.1.3.16]
* ATF4 (102984157): cyclic AMP-dependent transcription factor ATF-4 [K04374]
* ATF2 (102974369): LOW QUALITY PROTEIN: cyclic AMP-dependent transcription factor ATF-2 [K04450]
* 102986837: LOW QUALITY PROTEIN: cyclic AMP-dependent transcription factor ATF-2-like [K04450]
* AKT3 (102976971): RAC-gamma serine/threonine-protein kinase isoform X3 [K04456; EC 2.7.11.1]
* AKT1 (102981524): RAC-alpha serine/threonine-protein kinase isoform X1 [K04456; EC 2.7.11.1]
* 102990087: RAC-beta serine/threonine-protein kinase [K04456; EC 2.7.11.1]
* EP300 (102983478): histone acetyltransferase p300 isoform X1 [K04498; EC 2.3.1.48]
* CREBBP (102991594): CREB-binding protein [K04498; EC 2.3.1.48]
* 114485354: CREB-binding protein [K04498; EC 2.3.1.48]
* CAMK2B (102980540): calcium/calmodulin-dependent protein kinase type II subunit beta isoform X1 [K04515; EC 2.7.11.17]
* CAMK2D (102988954): calcium/calmodulin-dependent protein kinase type II subunit delta isoform X25 [K04515; EC 2.7.11.17]
* CAMK2G (102994812): calcium/calmodulin-dependent protein kinase type II subunit gamma isoform X2 [K04515; EC 2.7.11.17]
* CAMK2A (102995187): calcium/calmodulin-dependent protein kinase type II subunit alpha [K04515; EC 2.7.11.17]
* GCGR (102985697): glucagon receptor [K04583]
* 102987258: guanine nucleotide-binding protein G(s) subunit alpha [K04632]
* 102988341: guanine nucleotide-binding protein G(s) subunit alpha [K04632]
* GNAS (102993267): guanine nucleotide-binding protein G(s) subunit alpha isoform X2 [K04632]
* 102979158: guanine nucleotide-binding protein G(q) subunit alpha [K04634]
* ITPR2 (102984842): inositol 1,4,5-trisphosphate receptor type 2 isoform X1 [K04959]
* ITPR3 (102992034): inositol 1,4,5-trisphosphate receptor type 3 isoform X1 [K04960]
* GCG (102995251): glucagon [K05259]
* PLCB3 (102974165): 1-phosphatidylinositol 4,5-bisphosphate phosphodiesterase beta-3 [K05858; EC 3.1.4.11]
* PLCB1 (102983015): 1-phosphatidylinositol 4,5-bisphosphate phosphodiesterase beta-1 isoform X1 [K05858; EC 3.1.4.11]
* PLCB2 (102985636): 1-phosphatidylinositol 4,5-bisphosphate phosphodiesterase beta-2 [K05858; EC 3.1.4.11]
* PLCB4 (102995357): 1-phosphatidylinositol 4,5-bisphosphate phosphodiesterase beta-4 isoform X2 [K05858; EC 3.1.4.11]
* CREB1 (102989082): cyclic AMP-responsive element-binding protein 1 isoform X1 [K05870]
* PPP3R2 (112065477): LOW QUALITY PROTEIN: calcineurin subunit B type 2 [K06268]
* PPP3R1 (112067521): calcineurin subunit B type 1 [K06268]
* PHKA1 (102978669): phosphorylase b kinase regulatory subunit alpha, skeletal muscle isoform isoform X1 [K07190]
* PHKA2 (102987292): phosphorylase b kinase regulatory subunit alpha, liver isoform isoform X6 [K07190]
* PHKB (102991055): phosphorylase b kinase regulatory subunit beta [K07190]
* PRKAA1 (102987031): 5'-AMP-activated protein kinase catalytic subunit alpha-1 isoform X1 [K07198; EC 2.7.11.31]
* PRKAA2 (102991456): 5'-AMP-activated protein kinase catalytic subunit alpha-2 [K07198; EC 2.7.11.31]
* PRKAB2 (102993617): 5'-AMP-activated protein kinase subunit beta-2 [K07199]
* PRKAB1 (102995296): 5'-AMP-activated protein kinase subunit beta-1 isoform X1 [K07199]
* PRKAG1 (102982412): 5'-AMP-activated protein kinase subunit gamma-1 isoform X2 [K07200]
* PRKAG2 (102990899): 5'-AMP-activated protein kinase subunit gamma-2 isoform X5 [K07200]
* PRKAG3 (102993441): 5'-AMP-activated protein kinase subunit gamma-3 isoform X1 [K07200]
* FOXO1 (102980680): forkhead box protein O1 [K07201]
* PPARGC1A (102979895): peroxisome proliferator-activated receptor gamma coactivator 1-alpha isoform X4 [K07202]
* PPARA (102980917): peroxisome proliferator-activated receptor alpha isoform X1 [K07294]
* SLC2A1 (102979224): solute carrier family 2, facilitated glucose transporter member 1 [K07299]
* SLC2A2 (102984344): solute carrier family 2, facilitated glucose transporter member 2 isoform X1 [K07593]
* ADCY2 (102991224): adenylate cyclase type 2 [K08042; EC 4.6.1.1]
* 102992378: carnitine O-palmitoyltransferase 1, liver isoform isoform X2 [K08765; EC 2.3.1.21]
* CREB5 (102985635): cyclic AMP-responsive element-binding protein 5 isoform X3 [K09047]
* CREB3L2 (102975387): cyclic AMP-responsive element-binding protein 3-like protein 2 isoform X1 [K09048]
* CREB3L4 (102986078): cyclic AMP-responsive element-binding protein 3-like protein 4 isoform X3 [K09048]
* CREB3L1 (102987194): cyclic AMP-responsive element-binding protein 3-like protein 1 [K09048]
* CREB3L3 (102994621): cyclic AMP-responsive element-binding protein 3-like protein 3 isoform X2 [K09048]
* CREB3 (129391322): cyclic AMP-responsive element-binding protein 3 [K09048]
* ACACA (102976365): acetyl-CoA carboxylase 1 isoform X1 [K11262; EC 6.4.1.2, 6.3.4.14, 2.1.3.15]
* SIRT1 (102993364): NAD-dependent protein deacetylase sirtuin-1 isoform X3 [K11411; EC 2.3.1.286]
* PRMT1 (102987597): protein arginine N-methyltransferase 1 isoform X1 [K11434; EC 2.1.1.319]
* GCK (102974757): LOW QUALITY PROTEIN: hexokinase-4 [K12407; EC 2.7.1.2]
* PDE3B (102986230): cGMP-inhibited 3',5'-cyclic phosphodiesterase 3B isoform X1 [K13296; EC 3.1.4.17]
* PPP4C (102985887): serine/threonine-protein phosphatase 4 catalytic subunit isoform X1 [K15423; EC 3.1.3.16]
* SIK2 (102991842): serine/threonine-protein kinase SIK2 isoform X1 [K16311; EC 2.7.11.1]
* CRTC2 (112061832): CREB-regulated transcription coactivator 2 isoform X1 [K16333]
* 102974983: serine/threonine-protein phosphatase 4 regulatory subunit 3B isoform X3 [K17491]
* PPP4R3A (102992817): serine/threonine-protein phosphatase 4 regulatory subunit 3A isoform X1 [K17491]
* 102995325: serine/threonine-protein phosphatase 4 regulatory subunit 3B-like [K17491]
* 102988511: serine/threonine-protein kinase SIK1 isoform X1 [K19008; EC 2.7.11.1]
* PFKFB1 (102983202): 6-phosphofructo-2-kinase/fructose-2, 6-bisphosphatase 1 isoform X10 [K19028; EC 2.7.1.105, 3.1.3.46]
* CPT1B (102980504): carnitine O-palmitoyltransferase 1, muscle isoform isoform X2 [K19523; EC 2.3.1.21]
* CPT1C (102988534): carnitine O-palmitoyltransferase 1, brain isoform [K19524; EC 2.3.1.21]

Name of this pathway: Glucagon signaling pathway - Physeter macrocephalus (sperm whale)
KEGG pathway pcad04922
Class: Organismal Systems > Endocrine system

Glucagon is conventionally regarded as a counterregulatory hormone for insulin and plays a critical anti-hypoglycemic role by maintaining glucose homeostasis in both animals and humans. To increase blood glucose, glucagon promotes hepatic glucose output by increasing glycogenolysis and gluconeogenesis and by decreasing glycogenesis and glycolysis in a concerted fashion via multiple mechanisms. Glucagon also stimulates hepatic mitochondrial beta-oxidation to supply energy for glucose production. Glucagon performs its main effect via activation of adenylate cyclase. The adenylate-cyclase-derived cAMP activates protein kinase A (PKA), which then phosphorylates downstream targets, such as cAMP response element binding protein (CREB) and the bifunctional enzyme 6-phosphofructo-2-kinase/ fructose-2,6-bisphosphatase (one of the isoforms being PFK/FBPase 1, encoded by PFKFB1).
